One subsystem of 16bestgem Scytosiphon promiscuus MALE, a genome-scale metabolic model of Scytosiphon promiscuus: 4 reactions and 5 genes.

reaction | equation | compartment | EC | gene rule | PMID
rxn02989 | 2-amino-3-carboxymuconate-6-semialdehyde → quinolinate + H2O + H+ | cytosol | - | - | -
Nicotinate-nucleotide:pyrophosphate phosphoribosyltransferase | 5-phospho-α-D-ribose 1-diphosphate + quinolinate + 2 H+ → β-nicotinate D-ribonucleotide + diphosphate + CO2 | cytosol | - | (S_promiscuus_M_contig34_10779_1) or (S_promiscuus_M_contig1_703_1) | -
ATP:nicotinamide-nucleotide adenylyltransferase | β-nicotinate D-ribonucleotide + ATP + H+ → nicotinate adenine dinucleotide + diphosphate | cytosol | - | (S_promiscuus_M_contig26_7803_1) or (S_promiscuus_M_contig9_18647_1) | -
Deamido-NAD+:L-glutamine amido-ligase (AMP-forming) | ATP + nicotinate adenine dinucleotide + L-glutamine + H2O → H+ + L-glutamate + AMP + diphosphate + NAD+ | cytosol | - | S_promiscuus_M_contig4_12648_1 | -

Subsystem: NAD biosynthesis from 2-amino-3-carboxymuconate semialdehyde